Vesicle trafficking > endocytic trafficking > ESCRT-mediated sorting > VPS4-VTA1 ESCRT-disassembly complex > ATPase component VPS4/SKD1
Coffea canephora, MapMan bin assignment (PLAZA 5.0)

Identifier: 22.4.1.4.1
Parent bin: Vesicle trafficking > endocytic trafficking > ESCRT-mediated sorting > VPS4-VTA1 ESCRT-disassembly complex

Genes assigned to this bin (1):
- Cc01_g09390
